# HES1
Organism: Homo sapiens

Predicted complexes listed under this subunit:
- HES1, HES6 [hu.MAP3]
- HOXC8, HES1, HES6 [hu.MAP3]
- MUSK, ALPL, SEC11A, HES1, SPCS2, HYAL4, PVRIG, FBXL14, SEC11C, RTN4R, TREM1, ADAM30, SPCS1, WNT6 [hu.MAP3]
- MUSK, ALPL, SPCS3, SEC11A, CHRNE, HES1, SPCS2, HYAL4, PVRIG, FBXL14, SEC11C, RTN4R, TREM1, TNFRSF10D, ADAM30, SPCS1, WNT6 [hu.MAP3]